(S)-3-hydroxy-3-methylglutaryl-CoA degradation in Rhipicephalus pulchellus

Class: Metabolic intermediate metabolism. Proteins placed by automatic annotation (unreviewed entries).

Sub-pathway: acetoacetate from (S)-3-hydroxy-3-methylglutaryl-CoA
Step 1 of 1: hydroxymethylglutaryl-CoA lyase (EC 4.1.3.4). Genes: L7LS30, L7M0B0
  (3S)-3-hydroxy-3-methylglutaryl-CoA = acetoacetate + acetyl-CoA [RHEA:24404]
